TCA cycle in Chakrabartyella piscis BP5G

Genome GCF_030067835.1 (Clostridia); 5 of 16 orthologous groups present.

- AcnA, Aconitase A (COG1048; EC 4.2.1.3): MJY40_RS06485 (WP_317856178.1, 643 aa)
- LeuB, Isocitrate dehydrogenase (COG0473; EC 1.1.1.42): MJY40_RS06480 (WP_317856177.1, 332 aa), MJY40_RS10305 (WP_317854160.1, 357 aa)
- FumC, Fumarase hydratase, class II (COG0114; EC 4.2.1.2): MJY40_RS04125 (WP_317855783.1, 454 aa)
- Mdh, Malate dehydrogenase (COG0039; EC 1.1.1.37): MJY40_RS07910 (WP_317853703.1, 397 aa)
- AllD, Malate dehydrogenase (COG2055; EC 1.1.1.37): MJY40_RS08910 (WP_317853894.1, 333 aa)
Not found in this genome: GltA (COG0372), AcnB (COG1049), Icd (COG0538), IcdM (COG2838), SucA (COG0567), SucD (COG0074), SucC (COG0045), SdhA (COG1053), SdhB/FrdB (COG0479), TtdA (COG1951), FumA (COG1838)
